RNA processing > pre-mRNA splicing > U2-type-intron-specific major spliceosome > U4/U6 small nuclear ribonucleoprotein particle (snRNP) > protein factor (NHP2L1/SNU13)
Citrus clementina, MapMan bin assignment (PLAZA 5.0)

Identifier: 16.2.1.3.4
Parent bin: RNA processing > pre-mRNA splicing > U2-type-intron-specific major spliceosome > U4/U6 small nuclear ribonucleoprotein particle (snRNP)

Genes assigned to this bin (3):
- LOC18047452 (H/ACA ribonucleoprotein complex subunit 2-like protein)
- LOC18050568 (13 kDa ribonucleoprotein-associated protein)
- LOC18055171 (13 kDa ribonucleoprotein-associated protein)
